XMP biosynthesis via de novo pathway in Corallococcus sicarius

Class: Purine metabolism. Proteins placed by automatic annotation (unreviewed entries).

Sub-pathway: XMP from IMP
Step 1 of 1: IMP dehydrogenase (EC 1.1.1.205). Genes: guaB (D7X12_30585, A0A3A8MZA8)
  IMP + NAD(+) + H2O = XMP + NADH + H(+) [RHEA:11708]
